# Various types of N-glycan biosynthesis - Brassica rapa (field mustard)
KEGG pathway brp00513
Organism: Brassica rapa (field mustard) (Eukaryotes > Plants > Eudicots > Mustard family)
The steps and any description are KEGG's general ones. This genome's genes are matched to them by orthology.
Class: Metabolism > Glycan biosynthesis and metabolism

## Reactions
- (Glc)3 (GlcNAc)2 (Man)9 (PP-Dol)1 + Protein asparagine => Dolichyl diphosphate + (Glc)3 (GlcNAc)2 (Man)9 (Asn)1. Protein asparagine + G00008 <=> Dolichyl diphosphate + G00009 (R05976, EC 2.4.99.18). Catalysed by dolichyl-diphosphooligosaccharide---protein glycosyltransferase: 103840023, 103856390, 103845732; dolichyl-diphosphooligosaccharide---protein glycosyltransferase subunit 1 (ribophorin I): 103854046, 103832096, 103827559; dolichyl-diphosphooligosaccharide---protein glycosyltransferase subunit 2 (ribophorin II): 103858773, 103861216; dolichyl-diphosphooligosaccharide---protein glycosyltransferase subunit DAD1/OST2: 103840178, 103868894; dolichyl-diphosphooligosaccharide---protein glycosyltransferase subunit DDOST/WBP1: 103837704, 103829578; dolichyl-diphosphooligosaccharide---protein glycosyltransferase subunit MAGT1/TUSC3: 103831105, 103831124, 103836227; oligosaccharyltransferase complex subunit OSTC: 103861913, 103853218; transmembrane protein 258: 103861900, 103853335.
- (GlcNAc)2 (Man)9 (Asn)1 => (GlcNAc)2 (Man)8 (Asn)1. H2O + G00011 <=> D-Mannose + G10694 (R06722, EC 3.2.1.209). Catalysed by endoplasmic reticulum Man9GlcNAc2 1,2-alpha-mannosidase: 103835247, 103840441.
- (GlcNAc)2 (Man)8 (Asn)1 => (GlcNAc)2 (Man)5 (Asn)1. G10694 + 3 H2O <=> G00012 + 3 D-Mannose (R12479, EC 3.2.1.113). Catalysed by mannosyl-oligosaccharide alpha-1,2-mannosidase: 103832838, 103859891, 103869203, 103871276.
- (GlcNAc)2 (Man)5 (Asn)1 => (GlcNAc)3 (Man)5 (Asn)1. UDP-N-acetyl-D-glucosamine + G00012 <=> UDP + G00013 (R05983, EC 2.4.1.101). Catalysed by alpha-1,3-mannosyl-glycoprotein beta-1,2-N-acetylglucosaminyltransferase: 103828113.
- (GlcNAc)3 (Man)5 (Asn)1 => (GlcNAc)3 (Man)3 (Asn)1. G00013 + 2 H2O <=> G00014 + 2 alpha-D-Mannose (R05984, EC 3.2.1.114). Catalysed by alpha-mannosidase II: 103856103, 103850958.
- (GlcNAc)3 (Man)3 (Asn)1 => (GlcNAc)4 (Man)3 (Asn)1. UDP-N-acetyl-D-glucosamine + G00014 <=> UDP + G00015 (R05985, EC 2.4.1.143). Catalysed by alpha-1,6-mannosyl-glycoprotein beta-1,2-N-acetylglucosaminyltransferase: 103860332.
- (GlcNAc)4 (Man)3 (Asn)1 => (GlcNAc)4 (Man)3 (Xyl)1 (Asn)1. UDP-D-xylose + G00015 <=> UDP + G00179 (R06016, EC 2.4.2.38). Catalysed by glycoprotein 2-beta-D-xylosyltransferase: 103856986.
- (GlcNAc)4 (Man)3 (Xyl)1 (Asn)1 => (GlcNAc)4 (LFuc)1 (Man)3 (Xyl)1 (Asn)1. GDP-L-fucose + G00179 <=> GDP + G13056 (R09318, EC 2.4.1.214). Catalysed by glycoprotein 3-alpha-L-fucosyltransferase: 103869473, 103832922, 103871397.
- (GlcNAc)3 (LFuc)1 (Man)3 (Asn)1 => (GlcNAc)3 (LFuc)2 (Man)3. GDP-L-fucose + G10770 <=> GDP + G05477 (R11318, EC 2.4.1.214). Catalysed by glycoprotein 3-alpha-L-fucosyltransferase: 103869473, 103832922, 103871397.
- UDP-N-acetyl-D-glucosamine + N-Acetyl-D-glucosaminyldiphosphodolichol <=> UDP + N,N'-Chitobiosyldiphosphodolichol (R05970, EC 2.4.1.141). Catalysed by beta-1,4-N-acetylglucosaminyltransferase: 103869265; beta-1,4-N-acetylglucosaminyltransferase: 103856164, 103860978.
- GDP-D-mannose + N,N'-Chitobiosyldiphosphodolichol <=> GDP + G00003 (R05972, EC 2.4.1.142). Catalysed by beta-1,4-mannosyltransferase: 103842844, 103872447.
- GDP-D-mannose + G00003 <=> GDP + G00004 (R05973, EC 2.4.1.132). Catalysed by alpha-1,3/alpha-1,6-mannosyltransferase: LOC103832355 (103832355).
- G00005 + GDP-D-mannose <=> G10526 + GDP (R06127, EC 2.4.1.131). Catalysed by alpha-1,2-mannosyltransferase: 103866971.
- G10526 + GDP-D-mannose <=> G00006 + GDP (R06128, EC 2.4.1.131). Catalysed by alpha-1,2-mannosyltransferase: 103866971.
- GDP-D-mannose + G00004 <=> GDP + G00005 (R06238, EC 2.4.1.257). Catalysed by alpha-1,3/alpha-1,6-mannosyltransferase: LOC103832355.
- Dolichyl phosphate D-mannose + G00006 <=> Dolichyl phosphate + G10595 (R06258, EC 2.4.1.258). Catalysed by alpha-1,3-mannosyltransferase: 103866347.
- Dolichyl phosphate D-mannose + G10596 <=> Dolichyl phosphate + G10597 (R06260, EC 2.4.1.260). Catalysed by alpha-1,6-mannosyltransferase: 103844697, 103843832.
- Dolichyl phosphate D-mannose + G10597 <=> Dolichyl phosphate + G00007 (R06261, EC 2.4.1.261). Catalysed by alpha-1,2-mannosyltransferase: 103872475, 103835980.

## Interactions and regulation (reference wiring, genes placed by orthology)
- Key: -> activation, -| inhibition, => induced expression, =| repressed expression, --- binding, -+- dissociation, ..> indirect effect, -/- lost interaction, ... state change.
- 103835247 [MAN1B]/103840441 [MAN1B] is linked to 103832838 [MAN1A_C] group (103832838 [MAN1A_C], 103859891 [MAN1A_C], 103869203 [MAN1A_C], 103871276 [MAN1A_C]) (relation type not given)
- 103832838 [MAN1A_C] group is linked to 103828113 [MGAT1] (relation type not given)
- 103828113 [MGAT1] is linked to 103856103 [MAN2]/103850958 [MAN2] (relation type not given)
- 103856103 [MAN2]/103850958 [MAN2] is linked to 103860332 [MGAT2] (relation type not given)
- 103860332 [MGAT2] is linked to 103856986 [XYLT] (relation type not given)
- 103856986 [XYLT] is linked to 103869473 [glycoprotein 3-alpha-L-fucosyltransferase]/103832922 [glycoprotein 3-alpha-L-fucosyltransferase]/103871397 [glycoprotein 3-alpha-L-fucosyltransferase] (relation type not given)
- 103869473 [glycoprotein 3-alpha-L-fucosyltransferase]/103832922 [glycoprotein 3-alpha-L-fucosyltransferase]/103871397 [glycoprotein 3-alpha-L-fucosyltransferase] is linked to 103829205 [GALT1] and 103843598 [HEXA_B]/103831061 [HEXA_B]/103863181 [HEXA_B] (relation type not given)
- 103829205 [GALT1] is linked to 103831713 [FUT13] (relation type not given)
- 103831713 [FUT13] is linked to 103843598 [HEXA_B]/103831061 [HEXA_B]/103863181 [HEXA_B] (relation type not given)

## Other genes on the map
- 103829205: beta-1,3-galactosyltransferase GALT1 [K14413; EC 2.4.1.-]
- 103831713: alpha-(1,4)-fucosyltransferase [K14412; EC 2.4.1.65]
- 103843598: beta-hexosaminidase 2 [K12373; EC 3.2.1.52]
- 103831061: beta-hexosaminidase 3 [K12373; EC 3.2.1.52]
- 103863181: beta-hexosaminidase 1 [K12373; EC 3.2.1.52]

## Modules complete in this genome
- N-glycosylation by oligosaccharyltransferase (M00072)
